Organism: Sneathiella chungangensis. Proteins placed by automatic annotation (unreviewed entries).

Sub-pathway: L-ornithine and urea from L-arginine
Step 1 of 1: arginase (EC 3.5.3.1). Genes: rocF (GQF03_12555, A0A845MH58)
  L-arginine + H2O = urea + L-ornithine [RHEA:20569]

Pathway: urea cycle (nitrogen metabolism) in Sneathiella chungangensis.
